Neuroactive ligand-receptor interaction - Manduca sexta (tobacco hornworm)
KEGG pathway msex04080
Organism: Manduca sexta (tobacco hornworm) (Eukaryotes > Animals > Insects > Lepidoptera)
The steps and any description are KEGG's general ones. This genome's genes are matched to them by orthology.
Class: Environmental Information Processing > Signaling molecules and interaction

Interactions and regulation (reference wiring, genes placed by orthology):
  Acetylcholine activates mAChR-B/mAChR-A/mAChR-C.
  Dopamine activates Dopr1 group (Dopr1, Dopr2, 115453252 [DRD2], 119189012 [DRD2], 115453251 [DRD4]).
  Calcitonin activates NGR-B3/Dh31-R.
  N-Acetylaspartylglutamate activates Nmdar1/Nmdar2/115441093 [GRIN3A].
  4-Aminobutanoate activates Lcch3 group (Lcch3, RDL2, rdl1, 115445840 [GABRA], 115453965 [GABRB]).
  Acetylcholine activates 115442298 [CHRNA10] group (115442298 [CHRNA10], 119191164 [CHRNB3], 119192180 [CHRNB3], 115442299 [CHRNB3], 119192363 [CHRNB4]).
  Serotonin activates Ser-4 group (Ser-4, 115454030 [HTR1], 115442816 [HTR1], 115442113 [HTR2], 5-HT2B, 5-HT2A, 115450687 [HTR7]).
  L-Glutamate activates Nmdar1 group (Nmdar1, Nmdar2, 115441172 [GRIA3], 115441093 [GRIN3A]).
  L-Aspartate activates Nmdar1 group.
  L-Cysteate activates Nmdar1 group.
  L-Homocysteic acid activates Nmdar1 group.
  NPF2 activates Mtnr.
  Gpa2/GPB5/115443037 [GPHB5] activates Lgr1.
  Glycine activates pHCl-1/115445163 [GLRA3]/119192721 [GLRA3].
  beta-Alanine activates pHCl-1/115445163 [GLRA3]/119192721 [GLRA3].
  Taurine activates pHCl-1/115445163 [GLRA3]/119192721 [GLRA3].
  Bombesin activates NGR-A15/NGR-A14.
  Porphyrin activates 115451622 [TSPO]/115451623 [TSPO].
  Adenosine activates AdoR.
  4-Aminobutanoate activates GABA-B-R1/GABA-B-R3/GABA-B-R2.
  Progesterone activates Pgrmc2/115451795 [PGRMC1_2].
  Progesterone activates Pgrmc2/115451795 [PGRMC1_2].

Genes:
  mAChR-B (115449134): probable muscarinic acetylcholine receptor gar-1 [K04131]
  mAChR-A (115440778): muscarinic acetylcholine receptor DM1 [K04131]
  mAChR-C (115447796): 5-hydroxytryptamine receptor 1A [K04134]
  Dopr1 (115443370): dopamine receptor 1 [K04144]
  115453252: dopamine D2-like receptor [K04145]
  119189012: dopamine D2-like receptor [K04145]
  115453251: LOW QUALITY PROTEIN: dopamine D2-like receptor [K04147]
  Dopr2 (115448241): dopamine receptor 2 [K04148]
  115454030: tyramine receptor 1 [K04153]
  115442816: 5-hydroxytryptamine receptor [K04153]
  Ser-4 (115443165): 5-hydroxytryptamine receptor [K04153]
  115442113: 5-hydroxytryptamine receptor 2C [K04157]
  5-HT2B (119191039): alpha-2B adrenergic receptor-like [K04157]
  5-HT2A (115442114): 5-hydroxytryptamine receptor 2A [K04157]
  115450687: 5-hydroxytryptamine receptor 1 [K04163]
  NGR-A15 (115443871): neuropeptide CCHamide-1 receptor [K04170]
  NGR-A14 (115442708): neuropeptide CCHamide-2 receptor isoform X1 [K04170]
  NGR-A9 (115449525): cholecystokinin receptor-like [K04194]
  119191928: neuromedin-U receptor 1-like [K05052]
  115440624: neuromedin-U receptor 1 [K05052]
  NGR-A27 (115451748): neuropeptides capa receptor [K05052]
  Pbanr (115445423): pyrokinin-1 receptor isoform X1 [K05052]
  Dhr-1 (115450006): pyrokinin-1 receptor [K05052]
  NGR-A25 (115446012): neuropeptides capa receptor [K05052]
  NGR-A2 (115450914): neuromedin-U receptor 2 [K05053]
  115440618: neuromedin-U receptor 1 isoform X1 [K05053]
  NGR-A12 (115450589): neuropeptide FF receptor 2 [K08375]
  115450289: LOW QUALITY PROTEIN: neuropeptide SIFamide receptor-like [K08375]
  NGR-A26 (115445675): cardioacceleratory peptide receptor [K08376]
  NGR-A30 (115445677): cardioacceleratory peptide receptor [K08376]
  NPF2 (115448624): pro-neuropeptide Y [K05232]
  Mtnr (115439947): uncharacterized protein LOC115439947 [K04205]
  115450588: neuropeptide FF receptor 1 [K08378]
  119190721: QRFP-like peptide receptor [K04239]
  NGR-A16 (115449958): orexin receptor type 1 [K04239]
  NGR-A5 (115443194): orexin receptor type 1 [K04239]
  115449103: tachykinin-like peptides receptor 86C [K04224]
  NGR-A24 (115440696): tachykinin-like peptides receptor 99D isoform X1 [K04224]
  115440926: trypsin, alkaline A-like [K01352; EC 3.4.21.78]
  115448665: trypsin, alkaline C-like [K01312; EC 3.4.21.4]
  119190608: trypsin, alkaline A-like [K01312; EC 3.4.21.4]
  119190609: trypsin, alkaline C-like [K01312; EC 3.4.21.4]
  115449892: trypsin, alkaline B-like [K01312; EC 3.4.21.4]
  115448668: LOW QUALITY PROTEIN: trypsin, alkaline B-like [K01312; EC 3.4.21.4]
  119188539: trypsin, alkaline A-like [K01312; EC 3.4.21.4]
  115448462: trypsin, alkaline B-like [K01312; EC 3.4.21.4]
  115448632: trypsin 3A1 [K01312; EC 3.4.21.4]
  115448656: trypsin, alkaline A-like isoform X1 [K01312; EC 3.4.21.4]
  115448660: trypsin, alkaline B-like [K01312; EC 3.4.21.4]
  115448662: trypsin, alkaline C-like [K01312; EC 3.4.21.4]
  115448737: trypsin, alkaline C-like [K01312; EC 3.4.21.4]
  119190962: trypsin, alkaline C-like [K01312; EC 3.4.21.4]
  115448667: trypsin, alkaline A-like isoform X1 [K01312; EC 3.4.21.4]
  119191419: trypsin, alkaline B-like [K01312; EC 3.4.21.4]
  119191421: trypsin, alkaline A-like [K01312; EC 3.4.21.4]
  119191422: trypsin, alkaline C-like [K01312; EC 3.4.21.4]
  119191578: trypsin, alkaline C-like [K01312; EC 3.4.21.4]
  119191962: trypsin, alkaline C-like [K01312; EC 3.4.21.4]
  119191963: trypsin, alkaline A [K01312; EC 3.4.21.4]
  119192126: trypsin, alkaline C-like [K01312; EC 3.4.21.4]
  119192210: LOW QUALITY PROTEIN: complement factor D-like [K01312; EC 3.4.21.4]
  119192281: trypsin, alkaline C-like [K01312; EC 3.4.21.4]
  115442970: LOW QUALITY PROTEIN: trypsin CFT-1 [K01312; EC 3.4.21.4]
  115449887: trypsin, alkaline A [K01312; EC 3.4.21.4]
  119192945: CLIP domain-containing serine protease B15-like [K01312; EC 3.4.21.4]
  119193289: trypsin, alkaline C-like [K01312; EC 3.4.21.4]
  119193306: trypsin, alkaline C-like [K01312; EC 3.4.21.4]
  119193362: trypsin, alkaline C-like [K01312; EC 3.4.21.4]
  115440932: trypsin, alkaline C-like [K01312; EC 3.4.21.4]
  115440933: trypsin, alkaline B-like isoform X2 [K01312; EC 3.4.21.4]
  115440934: trypsin, alkaline C-like [K01312; EC 3.4.21.4]
  119193760: trypsin, alkaline C-like [K01312; EC 3.4.21.4]
  119193762: trypsin, alkaline C-like [K01312; EC 3.4.21.4]
  115440935: trypsin, alkaline C-like [K01312; EC 3.4.21.4]
  115440970: trypsin, alkaline C-like [K01312; EC 3.4.21.4]
  115452150: vitellin-degrading protease [K01312; EC 3.4.21.4]
  115452151: trypsin delta isoform X1 [K01312; EC 3.4.21.4]
  115442017: trypsin 3A1 [K01312; EC 3.4.21.4]
  115442018: trypsin [K01312; EC 3.4.21.4]
  115455389: trypsin epsilon [K01312; EC 3.4.21.4]
  115442959: LOW QUALITY PROTEIN: trypsin, alkaline C-like [K01312; EC 3.4.21.4]
  115443287: trypsin 5G1 [K01312; EC 3.4.21.4]
  115454848: chymotrypsin-2 [K01312; EC 3.4.21.4]
  115444527: trypsin epsilon [K01312; EC 3.4.21.4]
  Coc (115444592): trypsin-7 [K01312; EC 3.4.21.4]
  115450074: trypsin 5G1-like [K01312; EC 3.4.21.4]
  119189388: trypsin CFT-1-like [K01312; EC 3.4.21.4]
  119189389: trypsin, alkaline C-like [K01312; EC 3.4.21.4]
  119190161: trypsin-3-like [K01312; EC 3.4.21.4]
  115447168: trypsin, alkaline C-like [K01312; EC 3.4.21.4]
  119190310: trypsin, alkaline C-like [K01312; EC 3.4.21.4]
  115441996: trypsin [K01312; EC 3.4.21.4]
  Gpa2 (115453281): thyrostimulin alpha-2 subunit [K25483]
  GPB5 (115445425): thyrostimulin beta-5 subunit [K25484]
  115443037: thyrostimulin beta-5 subunit-like [K25484]
  Lgr1 (115446557): follicle-stimulating hormone receptor [K04249]
  AdoR (115442352): adenosine receptor A3 [K04266]
  NGR-A28 (115445369): gonadotropin-releasing hormone II receptor-like [K04280]
  NGR-A29 (115444791): gonadotropin-releasing hormone II receptor [K04280]
  AkhR (115447347): gonadotropin-releasing hormone receptor [K04280]
  NGR-A21 (115447773): gonadotropin-releasing hormone receptor [K04280]
  119188552: gonadotropin-releasing hormone receptor-like [K04280]
  NGR-B3 (115444060): calcitonin receptor-like protein 1 [K04576]
  Dh31-R (115447547): calcitonin gene-related peptide type 1 receptor isoform X1 [K04577]
  Dh44-R2 (115452421): diuretic hormone receptor isoform X1 [K04578]
  GABA-B-R1 (115441873): gamma-aminobutyric acid type B receptor subunit 1 isoform X1 [K04615]
  GABA-B-R3 (115450010): gamma-aminobutyric acid type B receptor subunit 2 [K04615]
  GABA-B-R2 (115453691): gamma-aminobutyric acid type B receptor subunit 2 [K04615]
  Nmdar1 (115448229): glutamate [NMDA] receptor subunit 1 [K05208]
  Nmdar2 (115451854): glutamate receptor ionotropic, NMDA 2B isoform X1 [K05210]
  115441093: uncharacterized protein LOC115441093 isoform X1 [K05213]
  115445840: gamma-aminobutyric acid receptor alpha-like [K05175]
  Lcch3 (115451711): gamma-aminobutyric acid receptor subunit beta-like [K05181]
  115453965: gamma-aminobutyric acid receptor subunit beta isoform X1 [K05181]
  RDL2 (115446089): gamma-aminobutyric acid receptor subunit beta [K05181]
  rdl1 (115446091): gamma-aminobutyric acid receptor subunit beta [K05181]
  115442298: acetylcholine receptor subunit beta-like 1 [K04811]
  119191164: neuronal acetylcholine receptor subunit beta-3-like [K04814]
  119192180: acetylcholine receptor subunit beta-like 1 [K04814]
  115442299: neuronal acetylcholine receptor subunit beta-3-like [K04814]
  119192363: LOW QUALITY PROTEIN: neuronal acetylcholine receptor subunit beta-3-like [K04815]
  115441172: glutamate receptor 1 [K05199]
  115445163: gamma-aminobutyric acid receptor subunit delta isoform X1 [K05195]
  pHCl-1 (115449240): glutamate-gated chloride channel isoform X1 [K05195]
  119192721: glutamate-gated chloride channel-like [K05195]
  115451622: translocator protein isoform X1 [K05770]
  115451623: translocator protein [K05770]
  Pgrmc2 (115451145): membrane-associated progesterone receptor component 2 [K17278]
  115451795: membrane-associated progesterone receptor component 1 [K17278]
